A KEGG organism pathway
Organism: Leishmania sp. Namibia (Eukaryotes > Protists > Euglenozoa > Kinetoplasts)
Projected from a reference pathway through KEGG orthologs, so not all of it need apply to this organism.

Interactions and regulation (reference wiring, genes placed by orthology)
- Key: -> activation, -| inhibition, => induced expression, =| repressed expression, --- binding, -+- dissociation, ..> indirect effect, -/- lost interaction, ... state change.
- 3',5'-Cyclic AMP -> JIQ42_01204/JIQ42_05908

Genes
- JIQ42_04232 (94187895): phosphatidylinositol-4,5-bisphosphate 3-kinase catalytic subunit alpha/beta/delta [K00922; EC 2.7.1.153]
- JIQ42_01204 (94184951): protein kinase A [K04345; EC 2.7.11.11]
- JIQ42_05908 (94189527): protein kinase A [K04345; EC 2.7.11.11]
- JIQ42_00599 (94184362): adiponectin receptor [K07297]
- JIQ42_00600 (94184363): adiponectin receptor [K07297]

Name of this pathway: Hormone signaling - Leishmania sp. Namibia
KEGG pathway lein04081
Class: Environmental Information Processing > Signaling molecules and interaction
